Organism: Gemmobacter caeni. Proteins placed by automatic annotation (unreviewed entries).

Sub-pathway: 3-deoxy-D-manno-octulosonate from D-ribulose 5-phosphate
Step 2 of 3: 3-deoxy-8-phosphooctulonate synthase (EC 2.5.1.55). Genes: kdsA (C8N34_10184, A0A2T6BAX6)
  D-arabinose 5-phosphate + phosphoenolpyruvate + H2O = 3-deoxy-alpha-D-manno-2-octulosonate-8-phosphate + phosphate [RHEA:14053]

Pathway: 3-deoxy-D-manno-octulosonate biosynthesis (carbohydrate biosynthesis) in Gemmobacter caeni.
